L-proline biosynthesis in Rostratula benghalensis

Class: Amino-acid biosynthesis. Proteins placed by automatic annotation (unreviewed entries).

Sub-pathway: L-glutamate 5-semialdehyde from L-glutamate
Step 2 of 2: glutamate-5-semialdehyde dehydrogenase (EC 1.2.1.41); glutamate 5-kinase (EC 2.7.2.11). Genes: Aldh18a1 (ROSBEN_R12784, A0A7L0D6Y6)
  L-glutamate 5-semialdehyde + phosphate + NADP(+) = L-glutamyl 5-phosphate + NADPH + H(+) [RHEA:19541]
  L-glutamate + ATP = L-glutamyl 5-phosphate + ADP [RHEA:14877]

Sub-pathway: L-glutamate 5-semialdehyde from L-ornithine
Step 1 of 1: ornithine aminotransferase (EC 2.6.1.13). Genes: Oat (ROSBEN_R02621, A0A7L0D9U2)
  a 2-oxocarboxylate + L-ornithine = L-glutamate 5-semialdehyde + an L-alpha-amino acid [RHEA:13877]
  L-ornithine + 2-oxoglutarate = L-glutamate 5-semialdehyde + L-glutamate [RHEA:25160]

Sub-pathway: L-proline from L-glutamate 5-semialdehyde
Step 1 of 1: pyrroline-5-carboxylate reductase (EC 1.5.1.2). Genes: Pycr3 (ROSBEN_R13786, A0A7L0D7R5), Pycr2 (ROSBEN_R02194, A0A7L0D945)
  L-proline + NAD(+) = (S)-1-pyrroline-5-carboxylate + NADH + 2 H(+) [RHEA:14105]
  L-proline + NADP(+) = (S)-1-pyrroline-5-carboxylate + NADPH + 2 H(+) [RHEA:14109]
